Purine nucleoside salvage in Klenkia taihuensis

Class: Purine metabolism. Proteins placed by automatic annotation (unreviewed entries).

Member: purine-nucleoside phosphorylase (EC 2.4.2.1). Genes: SAMN05661030_1190 (A0A1I1JU15)
  a purine 2'-deoxy-D-ribonucleoside + phosphate = a purine nucleobase + 2-deoxy-alpha-D-ribose 1-phosphate [RHEA:36431]
